Organism: Alteribacter keqinensis. Proteins placed by automatic annotation (unreviewed entries).

Sub-pathway: 7,8-dihydroneopterin triphosphate from GTP
Step 1 of 1: GTP cyclohydrolase I (EC 3.5.4.16). Genes: folE2 (EBO34_17565, A0A3M7TN15), folE (EBO34_04065, A0A3M7TUB9)
  GTP + H2O = 7,8-dihydroneopterin 3'-triphosphate + formate + H(+) [RHEA:17473]

Pathway: 7,8-dihydroneopterin triphosphate biosynthesis (cofactor biosynthesis) in Alteribacter keqinensis.
